# Monobactam biosynthesis - Streptomyces vietnamensis
KEGG pathway svt00261
Organism: Streptomyces vietnamensis (Prokaryotes > Bacteria > Actinomycetota > Streptomyces)
Genes are placed on KEGG's reference pathway by orthology. The organism may not use every step.
Class: Metabolism > Biosynthesis of other secondary metabolites

Monobactams are beta-lactam antibiotics containing a monocyclic beta-lactam nucleus, which is structurally different from penicillin and cephalosporin core structures with another fused ring. This diagram shows biosynthesis of nocardicin A, a naturally occurring monobactam, via the pentapeptide formed by condensation of L-4-hydroxyphenylglycine (L-pHPG), L-arginine and L-serine. Other naturally occurring monobactams are also shown but the biosynthetic pathway is not yet fully characterized. Sulfazecin and other 3-aminomonobactamic acid derivatives are derived from serine or threonine, and tabtoxinine-beta-lactam is a phytotoxin. Aztreonam, a synthetic monobactam originally isolated as SQ 26,180 from Chromobacterium violaceum, is the first clinically used monobactam.

Reactions:
L-4-Hydroxyphenylglycine + L-Arginine + L-Serine => Nocardicin G. 5 ATP + 3 L-4-Hydroxyphenylglycine + L-Arginine + L-Serine + H2O <=> 5 AMP + 5 Diphosphate + Nocardicin G + L-4-Hydroxyphenylglycyl-L-arginine (R10880). Catalysed by MbtH protein: SVTN_01965, SVTN_03410, SVTN_32145.
L-Aspartate => 4-Phospho-L-aspartate. ATP + L-Aspartate <=> ADP + 4-Phospho-L-aspartate (R00480, EC 2.7.2.4). Catalysed by aspartate kinase: SVTN_17485.
Sulfate => Adenylyl sulfate. ATP + Sulfate <=> Diphosphate + Adenylyl sulfate (R00529, EC 2.7.7.4). Catalysed by sulfate adenylyltransferase subunit 1: SVTN_29575; sulfate adenylyltransferase subunit 2: SVTN_29580.
Pyruvate + L-Aspartate 4-semialdehyde => (2S,4S)-4-Hydroxy-2,3,4,5-tetrahydrodipicolinate. L-Aspartate 4-semialdehyde + Pyruvate <=> (2S,4S)-4-Hydroxy-2,3,4,5-tetrahydrodipicolinate + H2O (R10147, EC 4.3.3.7). Catalysed by 4-hydroxy-tetrahydrodipicolinate synthase: SVTN_08050, SVTN_09185, SVTN_27690.
(2S,4S)-4-Hydroxy-2,3,4,5-tetrahydrodipicolinate => 2,3,4,5-Tetrahydrodipicolinate. 2,3,4,5-Tetrahydrodipicolinate + NAD+ + H2O <=> (2S,4S)-4-Hydroxy-2,3,4,5-tetrahydrodipicolinate + NADH + H+ (R04198, EC 1.17.1.8). Catalysed by 4-hydroxy-tetrahydrodipicolinate reductase: SVTN_27670.
(2S,4S)-4-Hydroxy-2,3,4,5-tetrahydrodipicolinate => 2,3,4,5-Tetrahydrodipicolinate. 2,3,4,5-Tetrahydrodipicolinate + NADP+ + H2O <=> (2S,4S)-4-Hydroxy-2,3,4,5-tetrahydrodipicolinate + NADPH + H+ (R04199, EC 1.17.1.8). Catalysed by 4-hydroxy-tetrahydrodipicolinate reductase: SVTN_27670.
L-Tyrosine + 4-Hydroxyphenylglyoxylate => L-4-Hydroxyphenylglycine + 3-(4-Hydroxyphenyl)pyruvate. 4-Hydroxyphenylglyoxylate + L-Tyrosine <=> L-4-Hydroxyphenylglycine + 3-(4-Hydroxyphenyl)pyruvate (R06626, EC 2.6.1.103). Catalysed by (S)-3,5-dihydroxyphenylglycine transaminase: SVTN_32170.
3-(4-Hydroxyphenyl)pyruvate => (S)-4-Hydroxymandelate. 3-(4-Hydroxyphenyl)pyruvate + Oxygen <=> (S)-4-Hydroxymandelate + CO2 (R06632, EC 1.13.11.46). Catalysed by 4-hydroxymandelate synthase: SVTN_32165, SVTN_32295.
(S)-4-Hydroxymandelate => 4-Hydroxyphenylglyoxylate. (S)-4-Hydroxymandelate + Oxygen <=> 4-Hydroxyphenylglyoxylate + Hydrogen peroxide (R06633, EC 1.1.3.46). Catalysed by 4-hydroxymandelate oxidase: SVTN_15860.

Other genes on the map:
SVTN_13085: aspartate-semialdehyde dehydrogenase [K00133; EC 1.2.1.11]
SVTN_17480: aspartate-semialdehyde dehydrogenase [K00133; EC 1.2.1.11]
